Pathway: Fatty acid degradation - Methylococcus capsulatus
KEGG pathway mca00071
Organism: Methylococcus capsulatus (Prokaryotes > Bacteria > other Gammaproteobacteria > Methylococcus)
Derived from the reference map by orthology, which does not show that the pathway is active here.
Class: Metabolism > Lipid metabolism

Reactions:
* Hexadecanoic acid <=> Palmitoyl-CoA. ATP + Hexadecanoic acid + CoA <=> AMP + Palmitoyl-CoA + Diphosphate (R01280, EC 6.2.1.3). Catalysed by long-chain-fatty-acid---CoA ligase: MCA1569, MCA1006.
* Primary alcohol <=> Aldehyde. Primary alcohol + NAD+ <=> Aldehyde + NADH + H+ (R00623, EC 1.1.1.1). Catalysed by alcohol dehydrogenase, propanol-preferring: MCA0775.
* Fatty acid => omega-Hydroxy fatty acid. Fatty acid + Oxygen + 2 Reduced rubredoxin + 2 H+ <=> omega-Hydroxy fatty acid + 2 Oxidized rubredoxin + H2O (R01347, EC 1.14.15.3). Catalysed by alkane 1-monooxygenase: MCA1639.
* Oxidized rubredoxin => Reduced rubredoxin. 2 Reduced rubredoxin + NAD+ + H+ <=> 2 Oxidized rubredoxin + NADH (R02000, EC 1.18.1.3). Catalysed by 3-phenylpropionate/trans-cinnamate dioxygenase ferredoxin reductase component: MCA2776.
* Reduced rubredoxin + Alkane => Primary alcohol + Oxidized rubredoxin. Alkane + 2 Reduced rubredoxin + Oxygen + 2 H+ <=> 2 Oxidized rubredoxin + Primary alcohol + H2O (R02281, EC 1.14.15.3). Catalysed by alkane 1-monooxygenase: MCA1639.

Modules complete in this genome:
* beta-Oxidation, acyl-CoA synthesis (M00086)
